A KEGG organism pathway
Organism: Plasmodium vinckei vinckei (Eukaryotes > Protists > Alveolates > Apicomplexans)
Genes are placed on KEGG's reference pathway by orthology. The organism may not use every step.

Reactions
- O-1-Alk-1-enyl-2-acyl-sn-glycero-3-phosphoethanolamine <=> 1-Alkenyl-2-acylglycerol. O-1-Alk-1-enyl-2-acyl-sn-glycero-3-phosphoethanolamine + CMP <=> 1-Alkenyl-2-acylglycerol + CDP-ethanolamine (R07384, EC 2.7.8.1). Catalysed by ethanolaminephosphotransferase: PVVCY_1102820.
- 1-Alkyl-2-acylglycerol => 1-Alkyl-2-acylglycerophosphoethanolamine. CDP-ethanolamine + 1-Alkyl-2-acylglycerol <=> CMP + 1-Alkyl-2-acylglycerophosphoethanolamine (R06364, EC 2.7.8.1). Catalysed by ethanolaminephosphotransferase: PVVCY_1102820.

Name of this pathway: Ether lipid metabolism - Plasmodium vinckei vinckei
KEGG pathway pvv00565
Class: Metabolism > Lipid metabolism
